Ribosome 30S subunit in Fluviibacter phosphoraccumulans ICHIAU1

Genome GCF_009938305.1 (Betaproteobacteria); 21 of 21 orthologous groups present.

- RpsA, Ribosomal protein S1 (COG0539): ICHIAU1_RS11505 (WP_162049374.1, 564 aa)
- RpsB, Ribosomal protein S2 (COG0052): ICHIAU1_RS09560 (WP_162049706.1, 250 aa)
- RpsC, Ribosomal protein S3 (COG0092): ICHIAU1_RS02020 (WP_162048940.1, 249 aa)
- RpsD, Ribosomal protein S4 or related protein (COG0522): ICHIAU1_RS01930 (WP_162048958.1, 209 aa)
- RpsE, Ribosomal protein S5 (COG0098): ICHIAU1_RS01965 (WP_162048951.1, 175 aa)
- RpsF, Ribosomal protein S6 (COG0360): ICHIAU1_RS05760 (WP_162050405.1, 118 aa)
- RpsG, Ribosomal protein S7 (COG0049): ICHIAU1_RS02070 (WP_162048931.1, 156 aa)
- RpsH, Ribosomal protein S8 (COG0096): ICHIAU1_RS01980 (WP_162048948.1, 131 aa)
- RpsI, Ribosomal protein S9 (COG0103): ICHIAU1_RS04790 (WP_162050567.1, 130 aa)
- RpsJ, Ribosomal protein S10 (COG0051): ICHIAU1_RS02055 (WP_162048933.1, 103 aa)
- RpsK, Ribosomal protein S11 (COG0100): ICHIAU1_RS01935 (WP_162048957.1, 129 aa)
- RpsL, Ribosomal protein S12 (COG0048): ICHIAU1_RS02075 (WP_162048930.1, 125 aa)
- RpsM, Ribosomal protein S13 (COG0099): ICHIAU1_RS01940 (WP_162048956.1, 121 aa)
- RpsN, Ribosomal protein S14 (COG0199): ICHIAU1_RS01985 (WP_162048947.1, 101 aa)
- RpsO, Ribosomal protein S15P/S13E (COG0184): ICHIAU1_RS09250 (WP_162049766.1, 89 aa)
- RpsP, Ribosomal protein S16 (COG0228): ICHIAU1_RS05030 (WP_162050527.1, 84 aa)
- RpsQ, Ribosomal protein S17 (COG0186): ICHIAU1_RS02005 (WP_162048943.1, 88 aa)
- RpsR, Ribosomal protein S18 (COG0238): ICHIAU1_RS05770 (WP_162050404.1, 95 aa)
- RpsS, Ribosomal protein S19 (COG0185): ICHIAU1_RS02030 (WP_162048938.1, 91 aa)
- RpsT, Ribosomal protein S20 (COG0268): ICHIAU1_RS10320 (WP_162049571.1, 88 aa)
- RpsU, Ribosomal protein S21 (COG0828): ICHIAU1_RS04475 (WP_162050624.1, 70 aa)
